Pathway: Glycolysis / Gluconeogenesis - Butyrivibrio fibrisolvens
KEGG pathway bfi00010
Organism: Butyrivibrio fibrisolvens (Prokaryotes > Bacteria > Clostridia > Butyrivibrio)
Projected from a reference pathway through KEGG orthologs, so not all of it need apply to this organism.
Class: Metabolism > Carbohydrate metabolism

Glycolysis is the process of converting glucose into pyruvate and generating small amounts of ATP (energy) and NADH (reducing power). It is a central pathway that produces important precursor metabolites: six-carbon compounds of glucose-6P and fructose-6P and three-carbon compounds of glycerone-P, glyceraldehyde-3P, glycerate-3P, phosphoenolpyruvate, and pyruvate. Acetyl-CoA, another important precursor metabolite, is produced by oxidative decarboxylation of pyruvate. When the enzyme genes of this pathway are examined in completely sequenced genomes, the reaction steps of three-carbon compounds from glycerone-P to pyruvate form a conserved core module, which is found in almost all organisms and which sometimes contains operon structures in bacterial genomes. Gluconeogenesis is a synthesis pathway of glucose from noncarbohydrate precursors. It is essentially a reversal of glycolysis with minor variations of alternative paths.

Glycolysis (Embden-Meyerhof pathway), glucose => pyruvate (module M00001, partly present)
1) alpha-D-Glucose => alpha-D-Glucose 6-phosphate. ATP + alpha-D-Glucose <=> ADP + alpha-D-Glucose 6-phosphate (R01786, EC 2.7.1.2). Catalysed by glucokinase: CIY_06820.
2) alpha-D-Glucose 6-phosphate <=> D-Fructose 6-phosphate (R13199, EC 5.3.1.9). Catalysed by glucose-6-phosphate isomerase: CIY_28610.
3) D-Fructose 6-phosphate => D-Fructose 1,6-bisphosphate. ATP + D-Fructose 6-phosphate <=> ADP + D-Fructose 1,6-bisphosphate (R00756, EC 2.7.1.11). Catalysed by 6-phosphofructokinase 1: CIY_25040; ATP-dependent phosphofructokinase / diphosphate-dependent phosphofructokinase: CIY_29440, CIY_31360, CIY_33570.
4) D-Fructose 1,6-bisphosphate <=> Glycerone phosphate + D-Glyceraldehyde 3-phosphate (R01068, EC 4.1.2.13). Catalysed by fructose-bisphosphate aldolase, class II: CIY_02630.
5) Glycerone phosphate <=> D-Glyceraldehyde 3-phosphate. D-Glyceraldehyde 3-phosphate <=> Glycerone phosphate (R01015, EC 5.3.1.1). Catalysed by triosephosphate isomerase (TIM): CIY_14550.
6) D-Glyceraldehyde 3-phosphate <=> 3-Phospho-D-glyceroyl phosphate. D-Glyceraldehyde 3-phosphate + Orthophosphate + NAD+ <=> 3-Phospho-D-glyceroyl phosphate + NADH + H+ (R01061, EC 1.2.1.12). Catalysed by glyceraldehyde 3-phosphate dehydrogenase (phosphorylating): CIY_14530.
7) 3-Phospho-D-glyceroyl phosphate <=> 3-Phospho-D-glycerate. ATP + 3-Phospho-D-glycerate <=> ADP + 3-Phospho-D-glyceroyl phosphate (R01512, EC 2.7.2.3). Catalysed by phosphoglycerate kinase: CIY_14540.
8) 3-Phospho-D-glycerate <=> 2-Phospho-D-glycerate. 2-Phospho-D-glycerate <=> 3-Phospho-D-glycerate (R01518, EC 5.4.2.12). Catalysed by 2,3-bisphosphoglycerate-independent phosphoglycerate mutase: CIY_14580.
9) 2-Phospho-D-glycerate <=> Phosphoenolpyruvate. Reaction R00658. No gene is listed for this step.
10) Phosphoenolpyruvate => Pyruvate. ATP + Pyruvate <=> ADP + Phosphoenolpyruvate (R00200, EC 2.7.1.40). Catalysed by pyruvate kinase: CIY_09180.

Further reactions
  Oxaloacetate => Phosphoenolpyruvate. ATP + Oxaloacetate <=> ADP + Phosphoenolpyruvate + CO2 (R00341, EC 4.1.1.49). Catalysed by phosphoenolpyruvate carboxykinase (ATP): CIY_14820.
  Pyruvate <=> Acetyl-CoA. 2 Reduced ferredoxin + Acetyl-CoA + CO2 + 2 H+ <=> 2 Oxidized ferredoxin + Pyruvate + CoA (R01196, EC 1.2.7.1). Catalysed by pyruvate-ferredoxin/flavodoxin oxidoreductase: CIY_10260.
  alpha-D-Glucose <=> beta-D-Glucose (R01602, EC 5.1.3.3). Catalysed by aldose 1-epimerase: CIY_06840.
  beta-D-Glucose => beta-D-Glucose 6-phosphate. ATP + beta-D-Glucose <=> ADP + beta-D-Glucose 6-phosphate (R01600, EC 2.7.1.2). Catalysed by glucokinase: CIY_06820.
  alpha-D-Glucose 6-phosphate <=> beta-D-Glucose 6-phosphate (R02739, EC 5.3.1.9). Catalysed by glucose-6-phosphate isomerase: CIY_28610.
  alpha-D-Glucose 6-phosphate <=> beta-D-Fructose 6-phosphate (R02740, EC 5.3.1.9). Catalysed by glucose-6-phosphate isomerase: CIY_28610.
  D-Fructose 6-phosphate <=> D-Fructose 1,6-bisphosphate. Diphosphate + D-Fructose 6-phosphate <=> Orthophosphate + D-Fructose 1,6-bisphosphate (R00764, EC 2.7.1.90). Catalysed by ATP-dependent phosphofructokinase / diphosphate-dependent phosphofructokinase: CIY_29440, CIY_31360, CIY_33570.
  Pyruvate <=> Phosphoenolpyruvate. ATP + Pyruvate + Orthophosphate <=> AMP + Phosphoenolpyruvate + Diphosphate (R00206, EC 2.7.9.1). Catalysed by pyruvate, orthophosphate dikinase: CIY_13020.
  Acetaldehyde <=> Acetate. Acetaldehyde + NAD+ + H2O <=> Acetate + NADH + H+ (R00710, EC 1.2.1.3). Catalysed by aldehyde dehydrogenase (NAD+): CIY_22910.
  (S)-Lactate <=> Pyruvate. (S)-Lactate + NAD+ <=> Pyruvate + NADH + H+ (R00703, EC 1.1.1.27). Catalysed by L-lactate dehydrogenase: CIY_31450.
  D-Glucose 1-phosphate <=> alpha-D-Glucose 6-phosphate (R00959, EC 5.4.2.2). Catalysed by phosphoglucomutase: CIY_04690, CIY_10220.
  D-Glucose => alpha-D-Glucose 6-phosphate. Protein N(pi)-phospho-L-histidine + D-Glucose <=> Protein histidine + alpha-D-Glucose 6-phosphate (R02738, EC 2.7.1.199). Catalysed by glucose PTS system EIICBA or EIICB component: CIY_15670.
  Salicin 6-phosphate => beta-D-Glucose 6-phosphate. Salicin 6-phosphate + H2O <=> Salicyl alcohol + beta-D-Glucose 6-phosphate (R05134, EC 3.2.1.86). Catalysed by 6-phospho-beta-glucosidase: CIY_11010, CIY_11020.
  Arbutin 6-phosphate => beta-D-Glucose 6-phosphate. Arbutin 6-phosphate + H2O <=> Hydroquinone + beta-D-Glucose 6-phosphate (R05133, EC 3.2.1.86). Catalysed by 6-phospho-beta-glucosidase: CIY_11010, CIY_11020.

Compounds on the reference map, across all species
Pyruvate; Acetyl-CoA; D-Glucose; Acetate; Oxaloacetate; Thiamin diphosphate; Phosphoenolpyruvate; Acetaldehyde; D-Fructose 6-phosphate; D-Glucose 1-phosphate; Glycerone phosphate; D-Glyceraldehyde 3-phosphate; (S)-Lactate; 3-Phospho-D-glycerate; beta-D-Glucose; 3-Phospho-D-glyceroyl phosphate; alpha-D-Glucose; D-Fructose 1,6-bisphosphate; Ethanol; 2-Phospho-D-glycerate; alpha-D-Glucose 6-phosphate; 2,3-Bisphospho-D-glycerate; beta-D-Glucose 6-phosphate; Salicin; 2-(alpha-Hydroxyethyl)thiamine diphosphate; Arbutin; Arbutin 6-phosphate; Salicin 6-phosphate; Enzyme N6-(lipoyl)lysine; Enzyme N6-(dihydrolipoyl)lysine; [Dihydrolipoyllysine-residue acetyltransferase] S-acetyldihydrolipoyllysine

Modules complete in this genome
  Pyruvate oxidation, pyruvate => acetyl-CoA (M00307)

Related pathways
  Citrate cycle (TCA cycle); Pentose phosphate pathway; Starch and sucrose metabolism; Pyruvate metabolism; Propanoate metabolism; Carbon fixation by Calvin cycle
